AGORA2 Fructobacillus tropaeoli F214 1: Nucleotide interconversion
Organism: Fructobacillus tropaeoli F214 1
42 reactions and 23 genes.

reaction | equation | compartment | EC | gene rule | PMID
ADD: adenine deaminase | Adenine + H2O + H+ => Hypoxanthine + Ammonium | cytosol | 3.5.4.2 | AOQ32_RS02575 | -
ADK1: Adenylate Kinase | AMP + ATP <=> 2 ADP | cytosol | 2.7.4.3 | AOQ32_RS05205 | -
ADK2: adenylate kinase (Inorganic triphosphate) | AMP + triphosphate(5-) <=> ADP + Diphosphate | cytosol | 2.7.4.3 | AOQ32_RS05205 | -
ADPRDP: ADPribose Diphosphatase | ADPribose + H2O => AMP + 2 H+ + alpha-D-Ribose 5-phosphate | cytosol | 3.6.1.13 | AOQ32_RS02530 | -
BPNT: 3, 5-Bisphosphate Nucleotidase | H2O + adenosine 3,5-bismonophosphate(4-) => AMP + phosphate | cytosol | 3.1.3.7, 3.1.3.97 | - | -
CYTDK1: ATPcytidine 5-Phosphotransferase | ATP + Cytidine => ADP + CMP + H+ | cytosol | 2.7.1.213, 2.7.1.48 | AOQ32_RS03360 | -
CYTDK2: cytidine kinase (GTP) | Cytidine + GTP => CMP + GDP + H+ | cytosol | 2.7.1.213, 2.7.1.48 | AOQ32_RS03360 | -
CYTDK3: ITPcytidine 5-phosphotransferase | Cytidine + ITP(3-) => CMP + H+ + IDP(3-) | cytosol | 2.7.4.14 | AOQ32_RS00455 | -
CYTK1: Cytidylate Kinase (CMP) | ATP + CMP <=> ADP + CDP | cytosol | 2.7.4.14, 2.7.4.25 | AOQ32_RS00455 | -
NDPK3: Nucleoside-Diphosphate Kinase (ATP:CDP) | ATP + CDP <=> ADP + CTP | cytosol | 2.7.4.6 | - | -
RNTR3: ribonucleoside-triphosphate reductase (CTP) | CTP + Reduced thioredoxin => dCTP + H2O + Oxidized thioredoxin | cytosol | 1.17.4.2 | AOQ32_RS03560 | -
RNDR3: Ribonucleoside-Diphosphate Reductase (CDP) | CDP + Reduced thioredoxin => dCDP + H2O + Oxidized thioredoxin | cytosol | 1.17.4.1 | AOQ32_RS05800 and AOQ32_RS05795 and AOQ32_RS05805 | -
CYTK2: Cytidylate Kinase (dCMP) | ATP + dCMP <=> ADP + dCDP | cytosol | 2.7.4.13, 2.7.4.14, 2.7.4.25 | AOQ32_RS00455 | -
DADNK: Deoxyadenosine Kinase | ATP + 2-deoxyadenosine => ADP + dAMP(2-) + H+ | cytosol | 2.7.1.145, 2.7.1.74, 2.7.1.76 | (AOQ32_RS02770 or AOQ32_RS06465) and (AOQ32_RS06465 or AOQ32_RS02770) | -
r0345: ATP:AMP Phosphotransferase Ec:2.7.4.11 | ATP + dAMP(2-) <=> ADP + dADP | cytosol | 2.7.4.11 | AOQ32_RS05205 | -
GK2: guanylate kinase (GMPdATP) | dATP + GMP <=> dADP + GDP | cytosol | 2.7.4.8 | AOQ32_RS05390 or AOQ32_RS03925 | -
DURIK1: Deoxyuridine Kinase (ATP:Deoxyuridine) | ATP + Deoxyuridine => ADP + dUMP + H+ | cytosol | 2.7.1.145, 2.7.1.21 | AOQ32_RS04265 | -
TMDS: Thymidylate Synthase | dUMP + 5,10-Methylenetetrahydrofolate => 7,8-Dihydrofolate + dTMP | cytosol | 2.1.1.45 | AOQ32_RS03720 | -
DTMPK: DTMP Kinase | ATP + dTMP => ADP + dTDP | cytosol | 2.7.4.12, 2.7.4.13, 2.7.4.9 | AOQ32_RS06270 | -
NDPK4: Nucleoside-Diphosphate Kinase (ATP:dTDP) | ATP + dTDP <=> ADP + dTTP | cytosol | 2.7.4.6 | - | -
GNNUC: Guanosine ribohydrolase | Guanosine + H2O => Guanine + D-ribose | cytosol | 3.2.2.1 | AOQ32_RS06460 | -
INSH: Inosine hydrolase | H2O + Inosine => Hypoxanthine + D-ribose | cytosol | 3.2.2.8 | AOQ32_RS06460 | -
NDPK1: Nucleoside-Diphosphate Kinase (ATP:GDP) | ATP + GDP <=> ADP + GTP | cytosol | 2.7.4.6 | - | -
NDPK2: Nucleoside-Diphosphate Kinase (ATP:UDP) | ATP + UDP <=> ADP + UTP | cytosol | 2.7.4.6 | - | -
CTPS1: CTP Synthase (NH3) | ATP + Ammonium + UTP => ADP + CTP + 2 H+ + phosphate | cytosol | 6.3.4.2 | AOQ32_RS03480 | -
CYTDK4: UTPcytidine 5-phosphotransferase | Cytidine + UTP => CMP + H+ + UDP | cytosol | 2.7.1.48 | AOQ32_RS03360 | -
RNTR4: ribonucleoside-triphosphate reductase (UTP) | Reduced thioredoxin + UTP => dUTP + H2O + Oxidized thioredoxin | cytosol | 1.17.4.2 | AOQ32_RS03560 | -
RNDR1: Ribonucleoside-Diphosphate Reductase (ADP) | ADP + Reduced thioredoxin => dADP + H2O + Oxidized thioredoxin | cytosol | 1.17.4.1 | AOQ32_RS05800 and AOQ32_RS05795 and AOQ32_RS05805 | -
RNDR2: Ribonucleoside-Diphosphate Reductase (GDP) | GDP + Reduced thioredoxin => dGDP + H2O + Oxidized thioredoxin | cytosol | 1.17.4.1 | AOQ32_RS05805 and AOQ32_RS05800 and AOQ32_RS05795 | -
DGK1: Deoxyguanylate Kinase (dGMP:ATP) | ATP + dGMP <=> ADP + dGDP | cytosol | 2.7.4.12, 2.7.4.13, 2.7.4.8 | AOQ32_RS03925 or AOQ32_RS05390 | -
RNDR4: Ribonucleoside-Diphosphate Reductase (UDP) | Reduced thioredoxin + UDP => dUDP + H2O + Oxidized thioredoxin | cytosol | 1.17.4.1 | AOQ32_RS05805 and AOQ32_RS05800 and AOQ32_RS05795 | -
RNTR1: ribonucleoside-triphosphate reductase (ATP) | ATP + Reduced thioredoxin => dATP + H2O + Oxidized thioredoxin | cytosol | 1.17.4.2 | AOQ32_RS03560 | -
RNTR2: ribonucleoside-triphosphate reductase (GTP) | GTP + Reduced thioredoxin => dGTP + H2O + Oxidized thioredoxin | cytosol | 1.17.4.2 | AOQ32_RS03560 | -
TMDK1: Thymidine Kinase (ATP:Thymidine) | ATP + Thymidine => ADP + dTMP + H+ | cytosol | 2.7.1.145, 2.7.1.21 | AOQ32_RS04265 | -
URIDK1: uridylate kinase (UMP) | ATP + UMP => ADP + UDP | cytosol | 2.7.4.22 | - | -
XTSNH: Xanthosine hydrolase | H2O + xanthosine => D-ribose + Xanthine | cytosol | 3.2.2.8 | AOQ32_RS06460 | -
r0456: ATP:Deoxyguanosine 5-Phosphotransferase | ATP + Deoxyguanosine => ADP + dGMP + H+ | cytosol | 2.7.1.113 | (AOQ32_RS02770 or AOQ32_RS06465) and (AOQ32_RS06465 or AOQ32_RS02770) | -
ADSS: Adenylosuccinate Synthase | L-aspartate + GTP + IMP => N6-(1,2-Dicarboxyethyl)-AMP + GDP + 2 H+ + phosphate | cytosol | 6.3.4.4 | AOQ32_RS00325 | -
GK1: Guanylate Kinase (GMP:ATP) | ATP + GMP <=> ADP + GDP | cytosol | 2.7.4.8 | AOQ32_RS03925 or AOQ32_RS05390 | -
GMPR: GMP Reductase | GMP + 2 H+ + NADPH => IMP + NADP+ + Ammonium | cytosol | 1.7.1.7 | AOQ32_RS00330 or AOQ32_RS02695 | -
IMPD: IMP Dehydrogenase | H2O + IMP + NAD+ => H+ + NADH + Xanthosine 5-phosphate | cytosol | 1.1.1.205 | AOQ32_RS02690 | -
GMPS2: GMP Synthase | ATP + L-glutamine + H2O + Xanthosine 5-phosphate => AMP + L-glutamate + GMP + 2 H+ + Diphosphate | cytosol | 6.3.5.2 | AOQ32_RS02685 | -

Genes: AOQ32_RS02575, AOQ32_RS05205, AOQ32_RS02530, AOQ32_RS00325, AOQ32_RS03480, AOQ32_RS03360, AOQ32_RS00455, AOQ32_RS02770, AOQ32_RS06465, AOQ32_RS03925, AOQ32_RS05390, AOQ32_RS06270, AOQ32_RS04265, AOQ32_RS00330, AOQ32_RS02695, AOQ32_RS02685, AOQ32_RS06460, AOQ32_RS02690, AOQ32_RS05800, AOQ32_RS05795, AOQ32_RS05805, AOQ32_RS03560, AOQ32_RS03720